Redox homeostasis > singlet oxygen-induced signalling > regulatory protein (MBS)
Glycine max, MapMan bin assignment (MapMan store resource 533)

Identifier: 10.8.4
Parent bin: Redox homeostasis > singlet oxygen-induced signalling

Genes assigned to this bin (2):
- LOC100784149 (protein METHYLENE BLUE SENSITIVITY 1)
- LOC100788257 (protein METHYLENE BLUE SENSITIVITY 1)
